Organism: Mus musculus (translated from human by orthology)
Evidence: text mining, prediction, high-throughput screens or automatic expansion of pathway diagrams; not curated as such by hand

Text-mined or predicted regulation:
Crem (cAMP-responsive element modulator) induces transcription of [this gene product] [ExTRI; PMID 10628749, 17227776, 8735279]
Sp1 induces transcription of [this gene product] [ExTRI; PMID 10976926, 11870072]
Sp3 (Transcription factor Sp3) induces transcription of [this gene product] [ExTRI; PMID 10976926, 11814682]
Atf5 (Cyclic AMP-dependent transcription factor ATF-5) induces transcription of [this gene product] [ExTRI; PMID 22528486]
Cebpb (CCAAT/enhancer-binding protein beta) induces transcription of [this gene product] [ExTRI; PMID 24635384]
E4f1 (Transcription factor E4F1) induces transcription of [this gene product] [ExTRI; PMID 11283272]
Nkx2-1 (Homeobox protein Nkx-2.1) induces transcription of [this gene product] [ExTRI; PMID 11814682]
Nr1h3 (Oxysterols receptor LXR-alpha) induces transcription of [this gene product] [ExTRI; PMID 18195045]
Nr5a1 (Steroidogenic factor 1) induces transcription of [this gene product] [ExTRI; PMID 24635384]
Rara (Retinoic acid receptor alpha) induces transcription of [this gene product] [ExTRI; PMID 24714214]
Transcription factors without a cited paper, each regulates transcription of [this gene product]: Cebpa, Mitf [ARACNe-GTEx, PAZAR, DoRothEA confidence D]; Cebpd [JASPAR, ReMap, DoRothEA confidence C]; Ctcf, Egr1, Ets1, Tfap2c [PAZAR, DoRothEA confidence D]; E2f1, Max, Myc, Pax5 [ENCODE-proximal]; Elk4, Klf13, Mbd3, Six5, Smad1, Srebf2, Zhx1, Zhx2 [ReMap, DoRothEA confidence D]; Vdr [ARACNe-GTEx, PAZAR, ReMap, DoRothEA confidence B]

Target: Aprt
Identifier: P08030
Protein name: Adenine phosphoribosyltransferase